D-Amino acid metabolism - Streptomyces harbinensis
KEGG pathway shar00470
Organism: Streptomyces harbinensis (Prokaryotes > Bacteria > Actinomycetota > Streptomyces)
Projected from a reference pathway through KEGG orthologs, so not all of it need apply to this organism.
Only part of this genome's gene assignments is listed here.
Class: Metabolism > Metabolism of other amino acids

Reactions
L-Arginine <=> D-Arginine (R00567, EC 5.1.1.10). Catalysed by amino-acid racemase: HUT13_21245.
L-Alanine <=> D-Alanine (R00401, EC 5.1.1.1). Catalysed by alanine racemase: HUT13_08975.
D-Alanine => D-Alanyl-D-alanine. ATP + 2 D-Alanine <=> ADP + Orthophosphate + D-Alanyl-D-alanine (R01150, EC 6.3.2.4). Catalysed by D-alanine-D-alanine ligase: HUT13_21805.
L-Glutamine <=> D-Glutamine (R00579, EC 5.1.1.10). Catalysed by amino-acid racemase: HUT13_21245.
D-Glutamine => D-Glutamate. D-Glutamine + H2O <=> D-Glutamate + Ammonia (R01579, EC 3.5.1.2). Catalysed by phosphoribosylformylglycinamidine synthase subunit PurQ / glutaminase: purQ (HUT13_15230).
D-Glutamate => UDP-N-acetylmuramoyl-L-alanyl-D-glutamate. ATP + UDP-N-acetylmuramoyl-L-alanine + D-Glutamate <=> ADP + Orthophosphate + UDP-N-acetylmuramoyl-L-alanyl-D-glutamate (R02783, EC 6.3.2.9). Catalysed by UDP-N-acetylmuramoylalanine--D-glutamate ligase: HUT13_05865.
L-Glutamate <=> D-Glutamate (R00260, EC 5.1.1.3). Catalysed by glutamate racemase: HUT13_04125.
L-Serine <=> D-Serine (R00589, EC 5.1.1.10). Catalysed by amino-acid racemase: HUT13_21245.
L-Ornithine <=> D-Ornithine (R00672, EC 5.1.1.10). Catalysed by amino-acid racemase: HUT13_21245.
L-Cysteine <=> D-Cysteine (R00903, EC 5.1.1.10). Catalysed by amino-acid racemase: HUT13_21245.
LL-2,6-Diaminoheptanedioate <=> meso-2,6-Diaminoheptanedioate (R02735, EC 5.1.1.7). Catalysed by diaminopimelate epimerase: HUT13_22700.
meso-2,6-Diaminoheptanedioate => L-Lysine. meso-2,6-Diaminoheptanedioate <=> L-Lysine + CO2 (R00451, EC 4.1.1.20). Catalysed by diaminopimelate decarboxylase: HUT13_11675, lysA (HUT13_20475).
L-Lysine <=> D-Lysine (R00460, EC 5.1.1.10). Catalysed by amino-acid racemase: HUT13_21245.
